D-alanine biosynthesis in Gymnodinialimonas ceratoperidinii

Class: Amino-acid biosynthesis. Proteins placed by automatic annotation (unreviewed entries).

Sub-pathway: D-alanine from L-alanine
Step 1 of 1: alanine racemase (EC 5.1.1.1). Genes: alr (KYE46_12850, A0A8F6TTS5)
  L-alanine = D-alanine [RHEA:20249]
